Valine biosynthesis

Organism: Medicago truncatula
Source: Plant Reactome R-MTR-1119600; GO: L-valine biosynthetic process (GO:0009099)

Inferred computationally, by protein orthology, from the curated rice pathway; names of forms and residue numbers follow that pathway's proteins.

Parent pathway: Amino acid biosynthesis

Steps in order:

Step 1. acetolactate synthase
Equation: 2 PYR -> 2-acetolactate + CO2
Location: cytosol
Enzyme or catalyst: acetolactate synthase, acetolactate synthase activity (EC 2.2.1.6)
Where:
  PYR = pyruvate
  2-acetolactate = (2S)-2-hydroxy-2-methyl-3-oxobutanoic acid
  acetolactate synthase = any of LOC11426593, Homologues of Indole-3-pyruvic acid decarboxylase (LOC_OS07G49250.1), LOC11423443, Homologues of tartronate-semialdehyde synthase
  Homologues of Indole-3-pyruvic acid decarboxylase (LOC_OS07G49250.1) = any of LOC11426427, LOC11415692, LOC11413068, LOC11436410
  Homologues of tartronate-semialdehyde synthase = any of LOC11426427, LOC11415692, LOC11413068, LOC11436410
Next: step 2

Step 2. ketol-acid reductoisomerase
Equation: 2-acetolactate + NADPH + H+ -> 2,3-dihydroxy-isovalerate + NADP+
Location: cytosol
Enzyme or catalyst: Homologues of ketol-acid reductoisomerase (LOC_OS05G49800.1), ketol-acid reductoisomerase activity (EC 1.1.1.86)
Where:
  2,3-dihydroxy-isovalerate = (R)-2,3-dihydroxy-3-methylbutanoic acid
  Homologues of ketol-acid reductoisomerase (LOC_OS05G49800.1) = any of LOC11418347, gene12091, LOC25487778
Next: step 3

Step 3. dihydroxy-acid dehydratase
Equation: 2,3-dihydroxy-isovalerate -> H2O + KIV
Location: cytosol
Enzyme or catalyst: LOC11422645, dihydroxy-acid dehydratase activity (EC 4.2.1.9)
Where:
  KIV = 3-methyl-2-oxobutanoate
Next: step 4
Leads on, in another pathway, to: 2-isopropylmalate synthase (in Leucine biosynthesis); Branched-chain amino acid aminotransferase (in Pantothenate biosynthesis I)

Step 4. branched-chain amino acid aminotransferase - reverse
Equation: L-Glu + KIV -> L-Val + 2OG
Location: cytosol
Where:
  L-Glu = L-glutamate(1-)
  L-Val = L-valine zwitterion
  2OG = 2-oxoglutarate(2-)

Participating genes (10): LOC11413068, LOC11415692, LOC11418347, LOC11422645, LOC11423443, LOC11426427, LOC11426593, LOC11436410, LOC25487778, gene12091